Organism: Marivita geojedonensis. Proteins placed by automatic annotation (unreviewed entries).

Sub-pathway: menaquinol from 1,4-dihydroxy-2-naphthoate
Step 2 of 2: demethylmenaquinone methyltransferase (EC 2.1.1.163); 2-methoxy-6-polyprenyl-1,4-benzoquinol methylase (EC 2.1.1.201). Genes: ubiE (MGEO_17390, A0A1X4NG72)
  a 2-demethylmenaquinol + S-adenosyl-L-methionine = a menaquinol + S-adenosyl-L-homocysteine + H(+) [RHEA:42640]
  a 2-methoxy-6-(all-trans-polyprenyl)benzene-1,4-diol + S-adenosyl-L-methionine = a 5-methoxy-2-methyl-3-(all-trans-polyprenyl)benzene-1,4-diol + S-adenosyl-L-homocysteine + H(+) [RHEA:28286]

Pathway: menaquinone biosynthesis (quinol/quinone metabolism) in Marivita geojedonensis.
